AMP biosynthesis via salvage pathway in Talaromyces stipitatus ATCC 10500

Class: Purine metabolism. Proteins placed by automatic annotation (unreviewed entries).

Sub-pathway: AMP from adenine
Step 1 of 1: adenine phosphoribosyltransferase (EC 2.4.2.7). Genes: TSTA_006340 (B8MSS7)
  AMP + diphosphate = 5-phospho-alpha-D-ribose 1-diphosphate + adenine [RHEA:16609]

Sub-pathway: AMP from adenosine
Step 1 of 1: adenosine kinase (EC 2.7.1.20). Genes: TSTA_055190 (B8MRB8)
  adenosine + ATP = AMP + ADP + H(+) [RHEA:20824]
